EMBL GEMs Luteimonas huabeiensis HB2: Nitrogen metabolism
Organism: Luteimonas huabeiensis HB2
6 reactions and 6 genes.
The model file names no subsystems; reactions are grouped by the subsystem or pathway that their identifiers have in BiGG, VMH, KEGG or MetaCyc, so a group may be only a fragment of its pathway.

- Agmatine + H2O → H+ + Ammonium + N-Carbamoylputrescine in the cytosol. Agmatine deaminase (EC 3.5.3.12), encoded by WP_024890195.1.
- 2 H+ + 2 H2O + N-Carbamoylputrescine → Bicarbonate + Ammonium + Putrescine in the cytosol. N-carbamoylputrescine amidohydrolase, encoded by WP_024890194.1.
- Allantoin + H2O → Allantoate + H+ in the cytosol. Allantoinase (EC 3.5.2.5), encoded by WP_024889405.1 or WP_024890646.1.
- CO2 + 5,10-Methylenetetrahydrofolate + NADH + Ammonium → Glycine + NAD+ + 5,6,7,8-Tetrahydrofolate in the cytosol. GLYCL 2 (EC 2.1.2.10), encoded by WP_024889211.1.
- Menaquinol 8 [cytosol] + 2 Nitric oxide [periplasm] → Menaquinone 8 [cytosol] + H2O [periplasm] + Nitrous oxide [periplasm]. Nitric Oxide reductase (cytochrome b) periplasmic, encoded by WP_024888870.1.
- 2 H+ + H2O + (-)-Ureidoglycolate → CO2 + Glyoxylate + 2 Ammonium in the cytosol. Ureidoglycolate hydrolase (EC 3.5.3.19), no gene assigned.

Genes: WP_024890195.1, WP_024889405.1, WP_024890646.1, WP_024890194.1, WP_024889211.1, WP_024888870.1